Pyrimidine biosynthesis in Faecalibacter bovis ZY171143

Genome GCF_017948305.1 (Bacteroidota); 6 of 10 orthologous groups present.

- PyrD, Dihydroorotate dehydrogenase (COG0167; EC 1.3.5.2): J9309_RS02160 (WP_230476808.1, 341 aa)
- PyrE, Orotate phosphoribosyltransferase (COG0461; EC 2.4.2.10): J9309_RS06235 (WP_230477688.1, 451 aa)
- PyrF, Orotidine-5'-phosphate decarboxylase (COG0284; EC 4.1.1.23): J9309_RS06235 (WP_230477688.1, 451 aa)
- Adk, Adenylate kinase (COG0563; EC 2.7.4.3): J9309_RS00310 (WP_230476474.1, 176 aa), J9309_RS02165 (WP_230476809.1, 194 aa)
- PyrH, Uridylate kinase (COG0528; EC 2.7.4.22): J9309_RS10625 (WP_230475856.1, 236 aa)
- PyrG, CTP synthase (UTP-ammonia lyase) (COG0504; EC 6.3.4.2): J9309_RS07185 (WP_230475232.1, 550 aa)
Not found in this genome: PyrB (COG0540), PyrC (COG0418), AllB (COG0044), Ndk (COG0105)
